CTP biosynthesis via de novo pathway in Agrococcus jenensis

Class: Pyrimidine metabolism. Proteins placed by automatic annotation (unreviewed entries).

Sub-pathway: UDP from UMP (UMPK route)
Step 1 of 1: UMP kinase (EC 2.7.4.22). Genes: pyrH (EDD26_2714, A0A3N2AWB9)
  UMP + ATP = UDP + ADP [RHEA:24400]

Sub-pathway: CTP from UDP
Step 2 of 2: CTP synthase (glutamine hydrolyzing) (EC 6.3.4.2). Genes: pyrG (EDD26_1981, A0A3N2AUD7)
  UTP + L-glutamine + ATP + H2O = CTP + L-glutamate + ADP + phosphate + 2 H(+) [RHEA:26426]
  UTP + NH4(+) + ATP = CTP + ADP + phosphate + 2 H(+) [RHEA:16597]
  L-glutamine + H2O = L-glutamate + NH4(+) [RHEA:15889]
